Organism: Arabidopsis thaliana
Source: MapMan bin assignment (MapMan store resource 532)

Genes assigned to this bin (5):
- PFA-DSP1 (Phosphotyrosine protein phosphatases superfamily protein)
- PFA-DSP2 (Phosphotyrosine protein phosphatases superfamily protein)
- PFA-DSP3 (Tyrosine phosphatase family protein)
- PFA-DSP4 (Phosphotyrosine protein phosphatases superfamily protein)
- PFA-DSP5 (Phosphotyrosine protein phosphatases superfamily protein)

MapMan bin: Protein modification > phosphorylation > protein tyrosine phosphatase (PTP) superfamily > atypical PTP phosphatase (PFA-DSP)
Identifier: 18.4.24.4
Parent bin: Protein modification > phosphorylation > protein tyrosine phosphatase (PTP) superfamily
